EMBL GEMs Mahella australiensis 50 1 BON: Nucleotides
Organism: Mahella australiensis 50 1 BON
3 reactions and 1 gene.
The model file names no subsystems; reactions are grouped by the subsystem or pathway that their identifiers have in BiGG, VMH, KEGG or MetaCyc, so a group may be only a fragment of its pathway.

1. Adenylate kinase (d form)
   DAMP + DATP ⇌ 2 DADP  (cytosol)
   Genes: WP_013781735.1

2. Adenylate kinase
   CMP + CTP ⇌ 2 CDP  (cytosol)

3. Adenylate kinase
   CTP + DCMP ⇌ CDP + DCDP  (cytosol)